Organism: Zymoseptoria brevis. Proteins placed by automatic annotation (unreviewed entries).

Member: enoyl-CoA hydratase 2 (EC 4.2.1.119); (3R)-hydroxyacyl-CoA dehydrogenase (EC 1.1.1.n12). Genes: TI39_contig261g00001 (A0A0F4GYH9)
  a (3R)-3-hydroxyacyl-CoA = a (2E)-enoyl-CoA + H2O [RHEA:26526]
  a (3R)-3-hydroxyacyl-CoA + NAD(+) = a 3-oxoacyl-CoA + NADH + H(+) [RHEA:32711]
Other members. Genes: TI39_contig4145g00014 (A0A0F4GDC4), TI39_contig613g00005 (A0A0F4GGR8)

Pathway: fatty acid beta-oxidation (lipid metabolism) in Zymoseptoria brevis.
